Amino sugar and nucleotide sugar metabolism - Microbacterium caowuchunii
KEGG pathway mcaw00520
Organism: Microbacterium caowuchunii (Prokaryotes > Bacteria > Actinomycetota > Microbacterium)
Projected from a reference pathway through KEGG orthologs, so not all of it need apply to this organism.
Class: Metabolism > Glycan biosynthesis and metabolism

## UDP-MurNAc biosynthesis, Fru-6P => UDP-MurNAc (module M00995, complete in this genome)
Step 1: D-Fructose 6-phosphate => D-Glucosamine 6-phosphate. L-Glutamine + D-Fructose 6-phosphate <=> L-Glutamate + D-Glucosamine 6-phosphate (R00768, EC 2.6.1.16). Catalysed by glutamine---fructose-6-phosphate transaminase (isomerizing): glmS (F6J84_12275).
Step 2: D-Glucosamine 6-phosphate <=> alpha-D-Glucosamine 1-phosphate. alpha-D-Glucosamine 1-phosphate <=> D-Glucosamine 6-phosphate (R02060, EC 5.4.2.10). Catalysed by phosphoglucosamine mutase: F6J84_12400.
Step 3: alpha-D-Glucosamine 1-phosphate => N-Acetyl-alpha-D-glucosamine 1-phosphate. Acetyl-CoA + alpha-D-Glucosamine 1-phosphate <=> CoA + N-Acetyl-alpha-D-glucosamine 1-phosphate (R05332, EC 2.3.1.157). Catalysed by bifunctional UDP-N-acetylglucosamine pyrophosphorylase / glucosamine-1-phosphate N-acetyltransferase: glmU (F6J84_05005).
Step 4: N-Acetyl-alpha-D-glucosamine 1-phosphate => UDP-N-acetyl-alpha-D-glucosamine. UTP + N-Acetyl-alpha-D-glucosamine 1-phosphate <=> Diphosphate + UDP-N-acetyl-alpha-D-glucosamine (R00416, EC 2.7.7.23). Catalysed by bifunctional UDP-N-acetylglucosamine pyrophosphorylase / glucosamine-1-phosphate N-acetyltransferase: glmU.
Step 5: UDP-N-acetyl-alpha-D-glucosamine => UDP-N-acetyl-3-(1-carboxyvinyl)-D-glucosamine. Phosphoenolpyruvate + UDP-N-acetyl-alpha-D-glucosamine <=> UDP-N-acetyl-3-(1-carboxyvinyl)-D-glucosamine + Orthophosphate (R00660, EC 2.5.1.7). Catalysed by UDP-N-acetylglucosamine 1-carboxyvinyltransferase: murA (F6J84_06650).
Step 6: UDP-N-acetyl-3-(1-carboxyvinyl)-D-glucosamine => UDP-N-acetylmuramate. UDP-N-acetylmuramate + NAD+ <=> UDP-N-acetyl-3-(1-carboxyvinyl)-D-glucosamine + NADH + H+ (R03191, EC 1.3.1.98). Catalysed by UDP-N-acetylmuramate dehydrogenase: F6J84_03230. Alternatively: UDP-N-acetylmuramate + NADP+ <=> UDP-N-acetyl-3-(1-carboxyvinyl)-D-glucosamine + NADPH + H+ (R03192, EC 1.3.1.98). Catalysed by UDP-N-acetylmuramate dehydrogenase: F6J84_03230.

## UDP-Glc biosynthesis, Glc => UDP-Glc (module M00549, complete in this genome)
Step 1: alpha-D-Glucose => alpha-D-Glucose 6-phosphate. ATP + alpha-D-Glucose <=> ADP + alpha-D-Glucose 6-phosphate (R01786, EC 2.7.1.2). Catalysed by glucokinase: F6J84_09520. Alternatively: Polyphosphate + alpha-D-Glucose <=> Polyphosphate + alpha-D-Glucose 6-phosphate (R02189, EC 2.7.1.63). Catalysed by polyphosphate glucokinase: F6J84_08345.
Step 2: alpha-D-Glucose 6-phosphate <=> D-Glucose 1-phosphate. D-Glucose 1-phosphate <=> alpha-D-Glucose 6-phosphate (R00959, EC 5.4.2.2). Catalysed by phosphoglucomutase: F6J84_13075.
Step 3: D-Glucose 1-phosphate <=> UDP-glucose. UTP + D-Glucose 1-phosphate <=> Diphosphate + UDP-glucose (R00289, EC 2.7.7.9). Catalysed by UTP--glucose-1-phosphate uridylyltransferase: galU (F6J84_04620).

## GDP-Man biosynthesis, Fru-6P => GDP-Man (module M01000, complete in this genome)
Step 1: D-Fructose 6-phosphate <=> D-Mannose 6-phosphate. D-Mannose 6-phosphate <=> D-Fructose 6-phosphate (R00772, EC 5.3.1.8). Catalysed by mannose-6-phosphate isomerase: manA (F6J84_11195).
Step 2: D-Mannose 6-phosphate <=> D-Mannose 1-phosphate (R01818, EC 5.4.2.8). Catalysed by phosphomannomutase: F6J84_11500.
Step 3: D-Mannose 1-phosphate <=> GDP-mannose. GTP + D-Mannose 1-phosphate <=> Diphosphate + GDP-mannose (R00885, EC 2.7.7.13). Catalysed by mannose-1-phosphate guanylyltransferase: F6J84_11605.

## UDP-Gal biosynthesis, Gal => UDP-Gal (module M00554, complete in this genome)
Step 1: alpha-D-Galactose => alpha-D-Galactose 1-phosphate. ATP + alpha-D-Galactose <=> ADP + alpha-D-Galactose 1-phosphate (R01092, EC 2.7.1.6). Catalysed by galactokinase: galK (F6J84_13095).
Step 2: alpha-D-Galactose 1-phosphate <=> UDP-alpha-D-galactose. UDP-glucose + alpha-D-Galactose 1-phosphate <=> D-Glucose 1-phosphate + UDP-alpha-D-galactose (R00955, EC 2.7.7.12). Catalysed by UDPglucose--hexose-1-phosphate uridylyltransferase: galT (F6J84_13090).

## UDP-Galf biosynthesis, UDP-Glc => UDP-Galf (module M01004, complete in this genome)
Step 1: UDP-glucose <=> UDP-alpha-D-galactose (R00291, EC 5.1.3.2). Catalysed by UDP-glucose 4-epimerase: galE (F6J84_13080).
Step 2: UDP-alpha-D-galactose <=> UDP-alpha-D-galactofuranose (R00505, EC 5.4.99.9). Catalysed by UDP-galactopyranose mutase: glf (F6J84_11315).

## Further reactions
UDP-glucose => UDP-glucuronate. UDP-glucose + H2O + 2 NAD+ <=> UDP-glucuronate + 2 NADH + 2 H+ (R00286, EC 1.1.1.22). Catalysed by UDPglucose 6-dehydrogenase: F6J84_02145, F6J84_12565.
D-Glucosamine 6-phosphate => D-Fructose 6-phosphate. D-Glucosamine 6-phosphate + H2O <=> D-Fructose 6-phosphate + Ammonia (R00765, EC 3.5.99.6). Catalysed by glucosamine-6-phosphate deaminase: F6J84_12705, nagB (F6J84_12775).
N-Acetyl-D-glucosamine 6-phosphate => D-Glucosamine 6-phosphate. N-Acetyl-D-glucosamine 6-phosphate + H2O <=> D-Glucosamine 6-phosphate + Acetate (R02059, EC 3.5.1.25). Catalysed by N-acetylglucosamine-6-phosphate deacetylase: nagA (F6J84_12750), F6J84_12770.
Chitobiose => N-Acetyl-D-glucosamine. Chitobiose + H2O <=> 2 N-Acetyl-D-glucosamine (R00022, EC 3.2.1.52). Catalysed by beta-N-acetylhexosaminidase: F6J84_00915; hexosaminidase: F6J84_11825.
N-Acetylmuramic acid 6-phosphate <=> N-Acetyl-D-glucosamine 6-phosphate. (R)-Lactate + N-Acetyl-D-glucosamine 6-phosphate <=> N-Acetylmuramic acid 6-phosphate + H2O (R08555, EC 4.2.1.126). Catalysed by N-acetylmuramic acid 6-phosphate etherase: murQ (F6J84_12745).
alpha-D-Glucose 6-phosphate <=> beta-D-Fructose 6-phosphate (R02740, EC 5.3.1.9). Catalysed by glucose-6-phosphate isomerase: F6J84_05030, F6J84_07275.
alpha-D-Glucose 6-phosphate <=> D-Fructose 6-phosphate (R13199, EC 5.3.1.9). Catalysed by glucose-6-phosphate isomerase: F6J84_05030, F6J84_07275.
D-Glucose 1-phosphate <=> ADP-glucose. ATP + D-Glucose 1-phosphate <=> Diphosphate + ADP-glucose (R00948, EC 2.7.7.27). Catalysed by glucose-1-phosphate adenylyltransferase: glgC (F6J84_07415).
D-Glucose 1-phosphate => dTDP-glucose. dTTP + D-Glucose 1-phosphate <=> Diphosphate + dTDP-glucose (R02328, EC 2.7.7.24). Catalysed by glucose-1-phosphate thymidylyltransferase: rfbA (F6J84_11335).
1,4-beta-D-Xylan => D-Xylose. D-Xylose + 1,4-beta-D-Xylan <=> 1,4-beta-D-Xylan + H2O (R01433, EC 3.2.1.37). Catalysed by xylan 1,4-beta-xylosidase: F6J84_12865.
UDP-L-arabinose <=> UDP-L-arabinofuranose (R09009, EC 5.4.99.9). Catalysed by UDP-galactopyranose mutase: glf.
Arabinan => L-Arabinose. Arabinan + H2O <=> Arabinan + L-Arabinose (R01762, EC 3.2.1.55). Catalysed by alpha-L-arabinofuranosidase: F6J84_13475.
D-Fructose => D-Fructose 6-phosphate. ATP + D-Fructose <=> ADP + D-Fructose 6-phosphate (R00760, EC 2.7.1.4). Catalysed by fructokinase: F6J84_02945.

## Modules complete in this genome
UDP-Glc biosynthesis, Glc => UDP-Glc (M00549)
UDP-Gal biosynthesis, Gal => UDP-Gal (M00554)
UDP-GlcNAc biosynthesis, prokaryotes, Fru-6P => UDP-GlcNAc (M00909)
UDP-MurNAc biosynthesis, Fru-6P => UDP-MurNAc (M00995)
UDP-Galf biosynthesis, UDP-Glc => UDP-Galf (M01004)
GDP-Man biosynthesis, Fru-6P => GDP-Man (M01000)
